vernolate biosynthesis I

Organism: Lactuca sativa
Source: LettuceCyc enzyme list, placed on PMN pathways by enzyme name (computationally predicted pathway/genome database)

Steps:
1. a [glycerolipid]-linoleate + 2 ferrocytochrome b5 + dioxygen + 2 H+ => a [glycerolipid]-vernolate + 2 ferricytochrome b5 + H2O (EC 1.14.18; RXN-9703)
   enzyme: linoleate 12-epoxygenase, encoded by LSAT_1_V5_GN_4_25481, LSAT_1_V5_GN_4_25301, LSAT_1_V5_GN_4_25441, LSAT_1_V5_GN_4_60120, LSAT_1_V5_GN_0_16841, LSAT_1_V5_GN_3_85280, LSAT_1_V5_GN_8_38940, LSAT_1_V5_GN_4_124421, LSAT_1_V5_GN_2_102421

Genes (9): LSAT_1_V5_GN_4_25481, LSAT_1_V5_GN_4_25301, LSAT_1_V5_GN_4_25441, LSAT_1_V5_GN_4_60120, LSAT_1_V5_GN_0_16841, LSAT_1_V5_GN_3_85280, LSAT_1_V5_GN_8_38940, LSAT_1_V5_GN_4_124421, LSAT_1_V5_GN_2_102421

Identifier: PWY-6014
Synonyms: vernolic acid biosynthesis I
Pathway class: Vernolate Biosynthesis
Linked pathways: a [glycerolipid]-linoleate -> linoleate biosynthesis I (plants)
Evidence in the reference record: computational

Summary (from the reference record of this pathway):
Vernolic acid is an unusual fatty acid containing an epoxy bond. It was found in high concentration in seed oils of the Vernonia sp, Crepis palaestina as well as Euphorbia lagascae (from 60 up to 75%). Epoxy fatty acids are widely used as plastisizers. Divergent classes of enzymes have been reported to catalyze the synthesis of vernolic acid from linoleic acid. In developing seeds of Euphorbia lagascae, the epoxidation reaction can be catalyzed by a cytochrome P450 which acts on linoleic acid bound to phosphatidylcholine [PMID 8489257] as well as on free linoleic acids [PMID 8267615]. A peroxygenase was also reported in this plant to epoxidize free linoleic acid to vernolic acid [PMID 8267615]. In contrast, in Crepis palaestina, a fatty acid desaturase-like enzyme is involved [PMID 9572738].
